Xylan degradation in Steroidobacter agaridevorans

Class: Glycan degradation. Proteins placed by automatic annotation (unreviewed entries).

Other members. Genes: GCM10011487_47500 (A0A829YHP2)
